Organism: Pan troglodytes

Ligands in cell-cell communication lists:
1. CSF2: listed by ConnectomeDB2025; inferred from the human pair; PMID 10572088, 1702217, 2828352, 8910448, 9211889

Receptor: CSF2RA